MapMan bin: Protein homeostasis > ubiquitin-proteasome system > ubiquitin-fold protein conjugation > SUMO conjugation (sumoylation) > E1 SUMO ubiquitin-activating enzyme heterodimer > small subunit *(SAE1)
Species: Solanum tuberosum
Database: MapMan bin assignment (Mercator4 v7, UniTato)
Identifier: 19.2.2.2.2.1
Parent bin: Protein homeostasis > ubiquitin-proteasome system > ubiquitin-fold protein conjugation > SUMO conjugation (sumoylation) > E1 SUMO ubiquitin-activating enzyme heterodimer

Genes assigned to this bin (2):
- Soltu.DM.03G024070
- Soltu.DM.06G027260
